Organism: Glaciihabitans INWT7, genome GCF_014217685.1 (Actinomycetota); 1 of 9 orthologous groups of one pathway present.

- LpxD, UDP-3-O-[3-hydroxymyristoyl] glucosamine N-acyltransferase (COG1044; EC 2.3.1.191): F1C58_RS06090 (WP_185203455.1, 150 aa)
  a UDP-3-O-[(3R)-3-hydroxyacyl]-alpha-D-glucosamine + a (3R)-hydroxyacyl-[ACP] = a UDP-2-N,3-O-bis[(3R)-3-hydroxyacyl]-alpha-D-glucosamine + holo-[ACP] + H(+)
Not found in this genome: LpxA (COG1043), LpxC (COG0774), LpxB (COG0763), LpxK (COG1663), KdsA (COG2877), KdsB (COG1212), KdtA (COG1519), LpxP (COG1560)

Pathway or system: Lipid A biosynthesis.
